Murein Recycling in Streptomyces griseus subsp griseus NBRC 13350
Subsystem of EMBL GEMs Streptomyces griseus subsp griseus NBRC 13350, a genome-scale metabolic model of Streptomyces griseus subsp griseus NBRC 13350. It holds 26 reactions and 21 genes.
The model file names no subsystems; reactions are grouped by the subsystem or pathway that their identifiers have in BiGG, VMH, KEGG or MetaCyc, so a group may be only a fragment of its pathway.

1. D-alanine-D-alanine dipeptidase, EC 3.4.13.22
   D-Alanyl-D-alanine + H2O -> 2 D-Alanine  (cytosol)
   Genes: WP_012379387.1

2. Murein D,D-endopeptidase (murein5px4p) (periplasm)
   H2O + Two disacharide linked murein units, pentapeptide crosslinked tetrapeptide (A2pm->D-ala) (middle of chain) -> Two linked disacharide pentapeptide and tetrapeptide murein units (uncrosslinked, middle of chain)  (periplasm)
   Genes: WP_012379915.1 or WP_012380350.1 or WP_012380468.1

3. Murein D,D-endopeptidase (murein4px4px4p) (periplasm)
   H2O + Three disacharide linked murein units (tetrapeptide crosslinked tetrapeptide (A2pm->D-ala) & tetrapeptide corsslinked tetrapeptide (A2pm->D-ala)) (middle of chain) -> Three disacharide linked murein units (tetrapeptide crosslinked tetrapeptide (A2pm->D-ala), one uncrosslinked tetrapaptide) (middle of chain)  (periplasm)
   Genes: WP_012379915.1 or WP_012380350.1 or WP_012380468.1

4. Murein lytic transglycosylase (murein4px4p4p) (periplasm)
   Three disacharide linked murein units (tetrapeptide crosslinked tetrapeptide (A2pm->D-ala), one uncrosslinked tetrapaptide) (middle of chain) -> N-Acetyl-D-glucosamine(anhydrous)N-Acetylmuramyl-tetrapeptide + Two disacharide linked murein units, tetrapeptide corsslinked tetrapeptide (A2pm->D-ala) (middle of chain)  (periplasm)
   Genes: WP_030705859.1

5. N-Acetyl-D-glucosamine(anhydrous)N-Acetylmuramyl-tetrapeptide amidase (periplasm)
   N-Acetyl-D-glucosamine(anhydrous)N-Acetylmuramyl-tetrapeptide + H2O -> L-alanine-D-glutamate-meso-2,6-diaminoheptanedioate-D-alanine + N-Acetyl-D-glucosamine(anhydrous)N-Acetylmuramic acid  (periplasm)
   Genes: WP_012377452.1 or WP_012381149.1

6. Tetrapeptide (LalaDgluMdapDala) transport via ABC system (periplasm)
   ATP [cytosol] + H2O [cytosol] + L-alanine-D-glutamate-meso-2,6-diaminoheptanedioate-D-alanine [periplasm] -> L-alanine-D-glutamate-meso-2,6-diaminoheptanedioate-D-alanine [cytosol] + ADP [cytosol] + H+ [cytosol] + Phosphate [cytosol]
   Genes: (WP_003965657.1 and WP_003966521.1 and WP_003967106.1 and WP_012378941.1 and WP_012379182.1) or (WP_003965657.1 and WP_003966521.1 and WP_003967106.1 and WP_012379182.1 and WP_042496201.1) or (WP_003965657.1 and WP_003966526.1 and WP_003967106.1 and WP_012379182.1 and WP_042496201.1)

7. Tetrapeptide L,D-carboxypeptidase
   L-alanine-D-glutamate-meso-2,6-diaminoheptanedioate-D-alanine + H2O -> L-alanine-D-glutamate-meso-2,6-diaminoheptanedioate + D-Alanine  (cytosol)
   Genes: WP_012378336.1

8. UDP-N-acetylmuramate:L-alanyl-gamma-D-glutamyl-meso-diaminopimelate ligase
   L-alanine-D-glutamate-meso-2,6-diaminoheptanedioate + ATP + UDP-N-acetylmuramate -> ADP + H+ + Phosphate + UDP-N-acetylmuramoyl-L-alanyl-D-gamma-glutamyl-meso-2,6-diaminopimelate  (cytosol)

9. GlcNAc-anhMurNAc tetrapeptide transport in via proton symport (periplasm)
   N-Acetyl-D-glucosamine(anhydrous)N-Acetylmuramyl-tetrapeptide [periplasm] + H+ [periplasm] -> N-Acetyl-D-glucosamine(anhydrous)N-Acetylmuramyl-tetrapeptide [cytosol] + H+ [cytosol]

10. N-Acetyl-D-glucosamine(anhydrous)N-Acetylmuramyl-tetrapeptide amidase
   N-Acetyl-D-glucosamine(anhydrous)N-Acetylmuramyl-tetrapeptide + H2O -> L-alanine-D-glutamate-meso-2,6-diaminoheptanedioate-D-alanine + N-Acetyl-D-glucosamine(anhydrous)N-Acetylmuramic acid  (cytosol)
   Genes: WP_012377452.1

11. N-Acetyl-D-glucosamine(anhydrous)N-Acetylmuramyl beta -1,4-N-acetylglucosaminidase
   N-Acetyl-D-glucosamine(anhydrous)N-Acetylmuramic acid + H2O -> N-Acetyl-D-glucosamine + 1,6-anhydrous-N-Acetylmuramate  (cytosol)
   Genes: WP_012380873.1

12. N-acetylglucosamine kinase, EC 2.7.1.59
   N-Acetyl-D-glucosamine + ATP -> N-Acetyl-D-glucosamine 6-phosphate + ADP + H+  (cytosol)

13. 1,6-anhydrous-N-Acetylmuramate kinase
   1,6-anhydrous-N-Acetylmuramate + ATP + H2O -> N-acetylmuramate 6-phosphate + ADP + H+  (cytosol)

14. N-Acetyl-D-glucosamine(anhydrous)N-Acetylmuramyl-tetrapeptide L,D-carboxypeptidase
   N-Acetyl-D-glucosamine(anhydrous)N-Acetylmuramyl-tetrapeptide + H2O -> D-Alanine + N-Acetyl-D-glucosamine(anhydrous)N-Acetylmuramyl-tripeptide  (cytosol)
   Genes: WP_012378336.1

15. N-Acetyl-D-glucosamine(anhydrous)N-Acetylmuramyl-tripeptide amidase
   N-Acetyl-D-glucosamine(anhydrous)N-Acetylmuramyl-tripeptide + H2O -> L-alanine-D-glutamate-meso-2,6-diaminoheptanedioate + N-Acetyl-D-glucosamine(anhydrous)N-Acetylmuramic acid  (cytosol)
   Genes: WP_012377452.1

16. N-Acetyl-D-glucosamine(anhydrous)N-Acetylmuramyl-tripeptide beta -1,4-N-acetylglucosaminidase
   N-Acetyl-D-glucosamine(anhydrous)N-Acetylmuramyl-tripeptide + H2O -> N-Acetyl-D-glucosamine + 1,6-anhydrous-N-Acetylmuramyl-tripeptide  (cytosol)
   Genes: WP_012380873.1

17. Anhydrous-N-Acetylmuramyl-tripeptide amidase
   1,6-anhydrous-N-Acetylmuramyl-tripeptide + H2O -> L-alanine-D-glutamate-meso-2,6-diaminoheptanedioate + 1,6-anhydrous-N-Acetylmuramate  (cytosol)
   Genes: WP_012377452.1

18. N-Acetyl-D-glucosamine(anhydrous)N-Acetylmuramyl-tetrapeptide beta -1,4-N-acetylglucosaminidase
   N-Acetyl-D-glucosamine(anhydrous)N-Acetylmuramyl-tetrapeptide + H2O -> N-Acetyl-D-glucosamine + 1,6-anhydrous-N-Acetylmuramyl-tetrapeptide  (cytosol)
   Genes: WP_012380873.1

19. Anhydrous-N-Acetylmuramyl-tetrapeptide amidase
   1,6-anhydrous-N-Acetylmuramyl-tetrapeptide + H2O -> L-alanine-D-glutamate-meso-2,6-diaminoheptanedioate-D-alanine + 1,6-anhydrous-N-Acetylmuramate  (cytosol)
   Genes: WP_012377452.1

20. Anhydrous-N-Acetylmuramyl-tetrapeptide L,D-carboxypeptidase
   1,6-anhydrous-N-Acetylmuramyl-tetrapeptide + H2O -> D-Alanine + 1,6-anhydrous-N-Acetylmuramyl-tripeptide  (cytosol)
   Genes: WP_012378336.1

21. Murein D,D-endopeptidase (murein4px4p) (periplasm)
   H2O + Two disacharide linked murein units, tetrapeptide corsslinked tetrapeptide (A2pm->D-ala) (middle of chain) -> Two linked disacharide tetrapeptide murein units (uncrosslinked, middle of chain)  (periplasm)
   Genes: WP_012379915.1 or WP_012380350.1 or WP_012380468.1

22. Murein lytic transglycosylase (murein4p4p) (periplasm)
   Two linked disacharide tetrapeptide murein units (uncrosslinked, middle of chain) -> 2 N-Acetyl-D-glucosamine(anhydrous)N-Acetylmuramyl-tetrapeptide  (periplasm)
   Genes: WP_030705859.1

23. Murein L,D-endopeptidase (murein5px3p) (periplasm)
   H2O + Two disacharide linked murein units, pentapeptide corsslinked tripeptide (A2pm->A2pm) (middle of chain) -> Two linked disacharide pentapeptide and tripeptide murein units (uncrosslinked, middle of chain)  (periplasm)
   Genes: WP_003965755.1 or WP_003968304.1 or WP_012378032.1 or WP_012378224.1 or WP_012378776.1

24. Murein lytic transglycosylase (murein4p3p) (periplasm)
   Two linked disacharide tetrapeptide and tripeptide murein units (uncrosslinked, middle of chain) -> N-Acetyl-D-glucosamine(anhydrous)N-Acetylmuramyl-tripeptide + N-Acetyl-D-glucosamine(anhydrous)N-Acetylmuramyl-tetrapeptide  (periplasm)
   Genes: WP_030705859.1

25. N-Acetyl-D-glucosamine(anhydrous)N-Acetylmuramyl-tripeptide amidase (periplasm)
   N-Acetyl-D-glucosamine(anhydrous)N-Acetylmuramyl-tripeptide + H2O -> L-alanine-D-glutamate-meso-2,6-diaminoheptanedioate + N-Acetyl-D-glucosamine(anhydrous)N-Acetylmuramic acid  (periplasm)
   Genes: WP_012377452.1 or WP_012381149.1

26. Tripeptide (LalaDgluMdap) transport via ABC system (periplasm)
   ATP [cytosol] + H2O [cytosol] + L-alanine-D-glutamate-meso-2,6-diaminoheptanedioate [periplasm] -> L-alanine-D-glutamate-meso-2,6-diaminoheptanedioate [cytosol] + ADP [cytosol] + H+ [cytosol] + Phosphate [cytosol]
   Genes: (WP_003965657.1 and WP_003966521.1 and WP_003967106.1 and WP_012378941.1 and WP_012379182.1) or (WP_003965657.1 and WP_003966521.1 and WP_003967106.1 and WP_012379182.1 and WP_042496201.1) or (WP_003965657.1 and WP_003966526.1 and WP_003967106.1 and WP_012379182.1 and WP_042496201.1)

Genes: WP_003965657.1, WP_003966521.1, WP_003967106.1, WP_012378941.1, WP_012379182.1, WP_042496201.1, WP_003966526.1, WP_012378336.1, WP_012377452.1, WP_012381149.1, WP_012380873.1, WP_012379387.1, WP_012379915.1, WP_012380350.1, WP_012380468.1, WP_003965755.1, WP_003968304.1, WP_012378032.1, WP_012378224.1, WP_012378776.1, WP_030705859.1